EMBL GEMs Cucumibacter marinus DSM 18995: Alternate Carbon Metabolism
Organism: Cucumibacter marinus DSM 18995
81 reactions and 78 genes.
The model file names no subsystems; reactions are grouped by the subsystem or pathway that their identifiers have in BiGG, VMH, KEGG or MetaCyc, so a group may be only a fragment of its pathway.

1. 3-hydroxycinnamate hydroxylase (3HCINNMH), EC 1.14.13.127
   3-hydroxycinnamic acid + H+ + NADH + O2 => 2,3-dihydroxicinnamic acid + H2O + NAD+  (cytosol)
   Genes: WP_029041085.1

2. 2,3-dihydroxycinnamate 1,2-dioxygenase (DHCINDO), EC 1.13.11.16
   2,3-dihydroxicinnamic acid + O2 => H+ + 2-hydroxy-6-ketononatrienedioate  (cytosol)
   Genes: WP_029041540.1

3. 2-hydroxy-6-ketononotrienedioate hydrolase (HKNTDH), EC 3.7.1.14
   H2O + 2-hydroxy-6-ketononatrienedioate => Fumarate + H+ + 2-Oxopent-4-enoate  (cytosol)
   Genes: WP_029040775.1 or WP_029042465.1

4. 2-oxopent-4-enoate hydratase (OP4ENH), EC 4.2.1.80
   H2O + 2-Oxopent-4-enoate => 4-Hydroxy-2-oxopentanoate  (cytosol)

5. 3-(3-hydroxy-phenyl)propionate hydroxylase (3HPPPNH), EC 1.14.13.127
   3-(3-hydroxy-phenyl)propionate + H+ + NADH + O2 => 3-(2,3-Dihydroxyphenyl)propanoate + H2O + NAD+  (cytosol)
   Genes: WP_029041085.1

6. 2,3-dihydroxypheylpropionate 1,2-dioxygenase (HPPPNDO), EC 1.13.11.16
   3-(2,3-Dihydroxyphenyl)propanoate + O2 => H+ + 2-Hydroxy-6-oxonona-2,4-diene-1,9-dioate  (cytosol)
   Genes: WP_029041540.1

7. 2-hydroxy-6-ketonona-2,4-dienedioic acid hydrolase (HKNDDH), EC 3.7.1.14
   H2O + 2-Hydroxy-6-oxonona-2,4-diene-1,9-dioate => H+ + 2-Oxopent-4-enoate + Succinate  (cytosol)
   Genes: WP_029040775.1 or WP_029042465.1

8. Methylisocitrate lyase (MCITL2), EC 4.1.3.30
   Methylisocitrate <=> Pyruvate + Succinate  (cytosol)
   Genes: WP_029041249.1

9. 2-dehydro-3-deoxy-6-phosphogalactonate aldolase (DDPGALA), EC 4.1.2.55
   2-Dehydro-3-deoxy-D-galactonate 6-phosphate <=> Glyceraldehyde 3-phosphate + Pyruvate  (cytosol)
   Genes: WP_029039985.1

10. 5-dehydro-D-gluconate reductase (5DGLCNR), EC 1.1.1.69
   5-Dehydro-D-gluconate + H+ + NADPH <=> D-Gluconate + NADP+  (cytosol)
   Genes: WP_029041940.1

11. Gluconokinase (GNK), EC 2.7.1.12
   ATP + D-Gluconate => 6-Phospho-D-gluconate + ADP + H+  (cytosol)
   Genes: WP_029041811.1 or WP_029041939.1

12. Acetate-CoA ligase (ADP-forming) (ACCOAL), EC 6.2.1.13
   ATP + CoA + Propionate (n-C3:0) => ADP + Phosphate + Propanoyl-CoA  (cytosol)
   Genes: WP_029040927.1

13. 2-methylcitrate synthase (MCITS), EC 2.3.3.5
   H2O + Oxaloacetate + Propanoyl-CoA => 2-Methylcitrate + CoA + H+  (cytosol)
   Genes: WP_029041520.1

14. 2-methylcitrate dehydratase (MCITD), EC 4.2.1.79
   2-Methylcitrate => Cis-2-Methylaconitate + H2O  (cytosol)

15. 2-methylisocitrate dehydratase (MICITDr), EC 4.2.1.99
   Cis-2-Methylaconitate + H2O <=> Methylisocitrate  (cytosol)
   Genes: WP_029041196.1

16. N-acetylmuramate 6-phosphate hydrolase (ACM6PH), EC 4.2.1.126
   N-acetylmuramate 6-phosphate + H2O => N-Acetyl-D-glucosamine 6-phosphate + D-Lactate  (cytosol)
   Genes: WP_051332596.1

17. N-acetylglucosamine-6-phosphate deacetylase (AGDC), EC 3.5.1.25
   N-Acetyl-D-glucosamine 6-phosphate + H2O => Acetate + D-Glucosamine 6-phosphate  (cytosol)
   Genes: WP_029040412.1 or WP_051332433.1

18. Alcohol dehydrogenase (glycerol) (ALCD19), EC 1.1.1.72
   D-Glyceraldehyde + H+ + NADH <=> Glycerol + NAD+  (cytosol)
   Genes: WP_029040621.1

19. Glycerol dehydrogenase (GLYCDx), EC 1.1.1.6
   Glycerol + NAD+ => Dihydroxyacetone + H+ + NADH  (cytosol)
   Genes: WP_051332699.1

20. Glycerol kinase (GLYK), EC 2.7.1.30
   ATP + Glycerol => ADP + Glycerol 3-phosphate + H+  (cytosol)
   Genes: WP_029041865.1

21. Glycerol-3-phosphate dehydrogenase (NADP) (G3PD2), EC 1.1.1.94
   Glycerol 3-phosphate + NADP+ <=> Dihydroxyacetone phosphate + H+ + NADPH  (cytosol)
   Genes: WP_081691477.1

22. Aldehyde dehydrogenase (phenylacetaldehyde, NAD) (ALDD19xr), EC 1.2.1.5
   H2O + NAD+ + Phenylacetaldehyde <=> 2 H+ + NADH + Phenylacetic acid  (cytosol)
   Genes: WP_029040533.1

23. Aldehyde dehydrogenase (butanal, NAD) (ALDD4)
   Butanal + H2O + NAD+ => Butyrate (n-C4:0) + 2 H+ + NADH  (cytosol)
   Genes: WP_029042040.1

24. Butyraldehyde:ferredoxin oxidoreductase (BUTAFDOR)
   Butanal + H2O + Ferredoxin (oxidized form 4:2) <=> Butyrate (n-C4:0) + 3 H+ + Ferredoxin (reduced form 4:2)  (cytosol)

25. Altronate hydrolase (ALTRH), EC 4.2.1.7
   D-Altronate => 2-Dehydro-3-deoxy-D-gluconate + H2O  (cytosol)
   Genes: WP_029041433.1 or WP_029042621.1

26. 2-dehydro-3-deoxygluconokinase (DDGLK), EC 2.7.1.45
   2-Dehydro-3-deoxy-D-gluconate + ATP => 2-Dehydro-3-deoxy-D-gluconate 6-phosphate + ADP + H+  (cytosol)
   Genes: WP_029042710.1

27. L-fucose isomerase (ARABDI), EC 5.3.1.3
   D Arabinose <=> D-Ribulose  (cytosol)
   Genes: WP_029041024.1

28. 3,5-cyclic-nucleotide phosphodiesterase (CDGUNPD)
   H2O + Cyclic diguanosine monophosphate => H+ + 5-Phosphoguanylyl(3->5)guanosine  (cytosol)
   Genes: WP_029039930.1 or WP_029042262.1 or WP_051332345.1

29. Cytidine hydrolase (CYTDH), EC 3.2.2.8
   Cytidine + H2O => Cytosine + D-Ribose  (cytosol)
   Genes: WP_029040595.1

30. Ribokinase (RBK), EC 2.7.1.15
   ATP + D-Ribose => ADP + H+ + Alpha-D-Ribose 5-phosphate  (cytosol)
   Genes: WP_029041860.1 or WP_029042182.1

31. Phosphopentomutase (PPM), EC 5.4.2, 5.4.2.2, 5.4.2.7
   Alpha-D-Ribose 1-phosphate <=> Alpha-D-Ribose 5-phosphate  (cytosol)
   Genes: WP_029040474.1 or WP_029040742.1 or WP_029042038.1

32. Deoxyribokinase (DRBK), EC 2.7.1.15
   ATP + Deoxyribose => 2-Deoxy-D-ribose 5-phosphate + ADP + H+  (cytosol)
   Genes: WP_029041860.1

33. Deoxyribose-phosphate aldolase (DRPA), EC 4.1.2.4
   2-Deoxy-D-ribose 5-phosphate => Acetaldehyde + Glyceraldehyde 3-phosphate  (cytosol)
   Genes: WP_029042041.1

34. Aldehyde dehydrogenase (acetaldehyde, NAD) (ALDD2x), EC 1.2.1.5
   Acetaldehyde + H2O + NAD+ => Acetate + 2 H+ + NADH  (cytosol)
   Genes: WP_029040533.1 or WP_029041697.1 or WP_029042040.1 or WP_029042722.1 or WP_035873428.1 or WP_051332499.1

35. Phosphopentomutase 2 (deoxyribose) (PPM2), EC 5.4.2.7
   2-Deoxy-D-ribose 1-phosphate <=> 2-Deoxy-D-ribose 5-phosphate  (cytosol)
   Genes: WP_029042038.1

36. Fatty acid oxidation (Butanoyl-CoA ) (FAO4)
   Butanoyl-CoA + FAD + H2O + NAD+ => Acetoacetyl-CoA + FADH2 + H+ + NADH  (cytosol)
   Genes: WP_051332781.1 and WP_081691653.1

37. Formyl-CoA Transferase (FORCT), EC 2.8.3.16
   Formyl-CoA + Oxalate <=> Formate + Oxalyl-CoA  (cytosol)
   Genes: WP_035872531.1

38. Fructose-1-phosphate kinase (FRUK), EC 2.7.1.56
   ATP + D-Fructose 1-phosphate => ADP + D-Fructose 1,6-bisphosphate + H+  (cytosol)

39. Glycerol-2-phosphate phosphatase (G2PP), EC 3.1.3.19
   Glycerol 2-phosphate + H2O => Glycerol + Phosphate  (cytosol)
   Genes: WP_029040308.1 or WP_035872351.1

40. Galactarate dehydratase (GALCTD), EC 4.2.1.42
   D-Galactarate => 5-Dehydro-4-deoxy-D-glucarate + H2O  (cytosol)
   Genes: WP_029041432.1 or WP_029042621.1

41. 5-dehydro-4-deoxyglucarate aldolase (GLCRAL), EC 4.1.2.20
   5-Dehydro-4-deoxy-D-glucarate => 2-Hydroxy-3-oxopropanoate + Pyruvate  (cytosol)

42. Hydroxypyruvate isomerase (HPYRI), EC 5.3.1.22
   Hydroxypyruvate <=> 2-Hydroxy-3-oxopropanoate  (cytosol)

43. Tartronate semialdehyde reductase (TRSARr), EC 1.1.1.60
   2-Hydroxy-3-oxopropanoate + H+ + NADH <=> (R)-Glycerate + NAD+  (cytosol)
   Genes: WP_029041938.1 or WP_029041943.1

44. L-galactonate oxidoreductase (GALCTLO), EC 1.1.1.
   L-Galactonate + NAD+ => H+ + NADH + D-Tagaturonate  (cytosol)
   Genes: WP_029041366.1

45. Tagaturonate reductase (TAGURr), EC 1.1.1.58
   D-Altronate + NAD+ <=> H+ + NADH + D-Tagaturonate  (cytosol)

46. Galactonate dehydratase (GALCTND), EC 4.2.1.6
   D-Galactonate => 2-Dehydro-3-deoxy-D-galactonate + H2O  (cytosol)
   Genes: WP_029039985.1 or WP_081691319.1

47. 2-dehydro-3-deoxygalactonokinase (DDGALK), EC 2.7.1.58
   2-Dehydro-3-deoxy-D-galactonate + ATP => 2-Dehydro-3-deoxy-D-galactonate 6-phosphate + ADP + H+  (cytosol)
   Genes: WP_051332185.1

48. Aldose-1-epimerase (GALM2pp), EC 5.1.3.3
   Beta D-Galactose => D-Galactose  (periplasm)
   Genes: WP_029041649.1

49. Glucarate dehydratase (GLCRD), EC 4.2.1.40
   D-Glucarate => 5-Dehydro-4-deoxy-D-glucarate + H2O  (cytosol)
   Genes: WP_029041434.1 or WP_029041914.1 or WP_081691564.1

50. Glucuronate isomerase (D-glucuronate) (GUI1), EC 5.3.1.12
   D-Glucuronate <=> D-Fructuronate  (cytosol)

51. Mannonate oxidoreductase (MANAO), EC 1.1.1.57
   D-Mannonate + NAD+ <=> D-Fructuronate + H+ + NADH  (cytosol)
   Genes: WP_081691500.1

52. Hexokinase (D-mannose:ATP) (HEX4), EC 2.7.1.7
   ATP + D-Mannose => ADP + H+ + D-Mannose 6-phosphate  (cytosol)
   Genes: WP_081691506.1

53. Mannose-6-phosphate isomerase (MAN6PI), EC 5.3.1.8
   D-Mannose 6-phosphate <=> D-Fructose 6-phosphate  (cytosol)

54. Sorbitol-6-phosphate dehydrogenase (SBTPD), EC 1.1.1.140
   NAD+ + D-Sorbitol 6-phosphate <=> D-Fructose 6-phosphate + H+ + NADH  (cytosol)
   Genes: WP_051332616.1

55. Phosphomannomutase (PMANM), EC 5.4.2.8
   D-Mannose 1-phosphate <=> D-Mannose 6-phosphate  (cytosol)

56. Hydroxypyruvate reductase (NADH) (HPYRRx), EC 1.1.1.81
   H+ + Hydroxypyruvate + NADH => (R)-Glycerate + NAD+  (cytosol)
   Genes: WP_029041718.1 or WP_035871424.1 or WP_051332248.1 or WP_051332426.1

57. Hydroxypyruvate reductase (NADPH) (HPYRRy), EC 1.1.1.81
   H+ + Hydroxypyruvate + NADPH => (R)-Glycerate + NADP+  (cytosol)
   Genes: WP_051332248.1

58. L-idonate 5-dehydrogenase (IDOND), EC 1.1.1.366
   5-Dehydro-D-gluconate + H+ + NADH <=> L-Idonate + NAD+  (cytosol)
   Genes: WP_029041942.1

59. L-indonate 5-dehydrogenase (NADP) (IDOND2), EC 1.1.1.264
   5-Dehydro-D-gluconate + H+ + NADPH => L-Idonate + NADP+  (cytosol)
   Genes: WP_029041942.1

60. Ketoinositol reductase (INOSR)
   Myo-Inositol + NADP+ <=> H+ + NADPH + 2-Inosose  (cytosol)
   Genes: WP_029041448.1 or WP_029042226.1

61. Lactaldehyde dehydrogenase (LCADi), EC 1.2.1.22
   H2O + L-Lactaldehyde + NAD+ => 2 H+ + L-Lactate + NADH  (cytosol)
   Genes: WP_029040621.1 or WP_029042040.1 or WP_035873428.1 or WP_051332499.1

62. Maltodextrin glucosidase (maltoheptaose) (MLTG5), EC 3.2.1.20
   H2O + Maltoheptaose => D-Glucose + Maltohexaose  (cytosol)
   Genes: WP_081691507.1

63. Maltodextrin glucosidase (maltohexaose) (MLTG4), EC 3.2.1.20
   H2O + Maltohexaose => D-Glucose + Maltopentaose  (cytosol)
   Genes: WP_081691507.1

64. Maltodextrin glucosidase (maltopentaose) (MLTG3), EC 3.2.1.74
   H2O + Maltopentaose => D-Glucose + Maltotetraose  (cytosol)
   Genes: WP_081691507.1

65. Maltodextrin glucosidase (maltotetraose) (MLTG2)
   H2O + Maltotetraose => D-Glucose + Maltotriose  (cytosol)
   Genes: WP_081691507.1

66. Maltodextrin glucosidase (maltotriose) (MLTG1), EC 3.2.1.20
   H2O + Maltotriose => D-Glucose + Maltose  (cytosol)
   Genes: WP_081691507.1

67. Methylmalonyl-CoA mutase (MMM)
   Succinyl-CoA => (S)-Methylmalonyl-CoA  (cytosol)
   Genes: WP_029042113.1

68. Methylmalonyl-CoA decarboxylase (MMCD), EC 4.1.1.9
   H+ + (S)-Methylmalonyl-CoA => CO2 + Propanoyl-CoA  (cytosol)

69. Methylmalonyl-CoA epimerase (MME), EC 5.1.99.1
   (R)-Methylmalonyl-CoA <=> (S)-Methylmalonyl-CoA  (cytosol)
   Genes: WP_029042112.1

70. Methylmalonyl-CoA mutase (MMM2), EC 5.4.99.2
   Succinyl-CoA => (R)-Methylmalonyl-CoA  (cytosol)
   Genes: WP_029042113.1

71. D-mannonate hydrolyase (MNNH), EC 4.2.1.8
   D-Mannonate => 2-Dehydro-3-deoxy-D-gluconate + H2O  (cytosol)
   Genes: WP_029041365.1 or WP_029041920.1

72. Phosphoglycolate phosphatase (PGLYCP), EC 3.1.3.18
   2-Phosphoglycolate + H2O => Glycolate + Phosphate  (cytosol)
   Genes: WP_029039809.1 or WP_035872868.1

73. Phosphoglucomutase (PGMT), EC 5.4.2.5
   D-Glucose 1-phosphate <=> D-Glucose 6-phosphate  (cytosol)
   Genes: WP_029040347.1 or WP_029040474.1 or WP_029042036.1 or WP_035872868.1

74. Alpha,alpha-trehalose-phosphate synthase (UDP-forming) (TRE6PS), EC 2.4.1.15
   D-Glucose 6-phosphate + UDPglucose => H+ + Alpha,alpha'-Trehalose 6-phosphate + UDP  (cytosol)
   Genes: WP_035871483.1

75. Trehalose-6-phosphate hydrolase (TRE6PH), EC 3.2.1.93
   H2O + Alpha,alpha'-Trehalose 6-phosphate => D-Glucose 6-phosphate + D-Glucose  (cytosol)
   Genes: WP_051332298.1 or WP_081691507.1

76. Trehalose-phosphatase (TRE6PP), EC 3.1.3.12
   H2O + Alpha,alpha'-Trehalose 6-phosphate => Phosphate + Trehalose  (cytosol)
   Genes: WP_035871483.1 or WP_081691405.1

77. Alpha,alpha-trehalase (TREH), EC 3.2.1.28
   H2O + Trehalose => 2 D-Glucose  (cytosol)

78. Sucrose hydrolyzing enzyme (SUCR), EC 3.2.1.48
   H2O + Sucrose => D-Fructose + D-Glucose  (cytosol)
   Genes: WP_081691507.1

79. Hexokinase (D-fructose:ATP) (HEX7), EC 2.7.1.4
   ATP + D-Fructose => ADP + D-Fructose 6-phosphate + H+  (cytosol)
   Genes: WP_029042526.1 or WP_081691506.1

80. UDPglucose 4-epimerase (UDPG4E), EC 5.1.3.2
   UDPglucose <=> UDPgalactose  (cytosol)
   Genes: WP_029042552.1

81. Uridine hydrolase (URIH), EC 3.2.2.3
   H2O + Uridine => D-Ribose + Uracil  (cytosol)
   Genes: WP_029040595.1